One subsystem of EMBL GEMs Microcystis aeruginosa NIES 843, a genome-scale metabolic model of Microcystis aeruginosa NIES 843: 3 reactions and 2 genes.
The model file names no subsystems; reactions are grouped by the subsystem or pathway that their identifiers have in BiGG, VMH, KEGG or MetaCyc, so a group may be only a fragment of its pathway.

1. Acyl-CoA dehydrogenase (butanoyl-CoA), EC 1.3.99.2
   Crotonoyl-CoA + H+ + NADH -> Butanoyl-CoA + NAD+  (cytosol)
   Genes: WP_012265470.1

2. Acyl-CoA dehydrogenase (hexanoyl-CoA), EC 1.3.1.44
   H+ + Trans-Hex-2-enoyl-CoA + NADH -> Hexanoyl-CoA (n-C6:0CoA) + NAD+  (cytosol)
   Genes: WP_012265470.1

3. Fatty acid  CoA ligase  tetradecanoate
   ATP + CoA + Tetradecanoate (n-C14:0) -> AMP + Diphosphate + Tetradecanoyl-CoA (n-C14:0CoA)  (cytosol)
   Genes: WP_002797429.1

Subsystem: Fatty Acid Degradation